Organism: Ascochyta rabiei. Proteins placed by automatic annotation (unreviewed entries).

Sub-pathway: (4-hydroxyphenyl)pyruvate from prephenate (NADP(+) route)
Step 1 of 1: prephenate dehydrogenase (NADP(+)) (EC 1.3.1.13). Genes: ST47_g4796 (A0A163EZD6)
  prephenate + NADP(+) = 3-(4-hydroxyphenyl)pyruvate + CO2 + NADPH [RHEA:21640]

Pathway: L-tyrosine biosynthesis (amino-acid biosynthesis) in Ascochyta rabiei.
